EIF5: predicted functional interactions
Reactome functional interaction network. Organism: Homo sapiens.

EIF5 has a predicted functional interaction (classifier score) with ABCE1 (0.93), BZW1 (0.91), BZW2 (0.92), DDX3X (0.90), EEFSEC (0.89), EIF1 (0.99), EIF1AY (0.90), EIF2B2 (0.89), EIF2B5 (0.91), EIF3CL (0.96), EIF5B (0.97), RACK1 (0.89), RPL10A (0.89), RPL13 (0.93), RPL13A (0.93), RPL23A (0.93), RPL27A (0.89), RPL31 (0.93), RPL36 (0.89), RPL38 (0.89), RPL39 (0.89), RPL4 (0.93), RPL6 (0.93), RPLP2 (0.89), RPS27L (0.93).